Pathway: Peptidoglycan biosynthesis - Pseudomonas kurunegalensis
KEGG pathway pkk00550
Organism: Pseudomonas kurunegalensis (Prokaryotes > Bacteria > other Gammaproteobacteria > Pseudomonas)
Derived from the reference map by orthology, which does not show that the pathway is active here.
Class: Metabolism > Glycan biosynthesis and metabolism

Reactions
UDP-N-acetyl-alpha-D-glucosamine => UDP-N-acetyl-3-(1-carboxyvinyl)-D-glucosamine. Phosphoenolpyruvate + UDP-N-acetyl-alpha-D-glucosamine <=> UDP-N-acetyl-3-(1-carboxyvinyl)-D-glucosamine + Orthophosphate (R00660, EC 2.5.1.7). Catalysed by UDP-N-acetylglucosamine 1-carboxyvinyltransferase: murA (QQ992_05090).
UDP-N-acetyl-3-(1-carboxyvinyl)-D-glucosamine => UDP-N-acetylmuramate. UDP-N-acetylmuramate + NAD+ <=> UDP-N-acetyl-3-(1-carboxyvinyl)-D-glucosamine + NADH + H+ (R03191, EC 1.3.1.98). Catalysed by UDP-N-acetylmuramate dehydrogenase: murB (QQ992_07680).
UDP-N-acetylmuramate => UDP-N-acetylmuramoyl-L-alanine. ATP + UDP-N-acetylmuramate + L-Alanine <=> ADP + Orthophosphate + UDP-N-acetylmuramoyl-L-alanine (R03193, EC 6.3.2.8). Catalysed by UDP-N-acetylmuramate--alanine ligase: murC (QQ992_23330).
UDP-N-acetylmuramoyl-L-alanine => UDP-N-acetylmuramoyl-L-alanyl-D-glutamate. ATP + UDP-N-acetylmuramoyl-L-alanine + D-Glutamate <=> ADP + Orthophosphate + UDP-N-acetylmuramoyl-L-alanyl-D-glutamate (R02783, EC 6.3.2.9). Catalysed by UDP-N-acetylmuramoylalanine--D-glutamate ligase: murD (QQ992_23345).
UDP-N-acetylmuramoyl-L-alanyl-gamma-D-glutamyl-L-lysine + D-Alanyl-D-alanine => UDPMurNAc(oyl-L-Ala-D-gamma-Glu-L-Lys-D-Ala-D-Ala). ATP + UDP-N-acetylmuramoyl-L-alanyl-gamma-D-glutamyl-L-lysine + D-Alanyl-D-alanine <=> ADP + Orthophosphate + UDPMurNAc(oyl-L-Ala-D-gamma-Glu-L-Lys-D-Ala-D-Ala) (R04573, EC 6.3.2.10). Catalysed by UDP-N-acetylmuramoyl-tripeptide--D-alanyl-D-alanine ligase: murF (QQ992_23355).
UDPMurNAc(oyl-L-Ala-D-gamma-Glu-L-Lys-D-Ala-D-Ala) + di-trans,poly-cis-Undecaprenyl phosphate => MurAc(oyl-L-Ala-D-gamma-Glu-L-Lys-D-Ala-D-Ala)-diphospho-undecaprenol. UDPMurNAc(oyl-L-Ala-D-gamma-Glu-L-Lys-D-Ala-D-Ala) + di-trans,poly-cis-Undecaprenyl phosphate <=> UMP + MurAc(oyl-L-Ala-D-gamma-Glu-L-Lys-D-Ala-D-Ala)-diphospho-undecaprenol (R05629, EC 2.7.8.13). Catalysed by phospho-N-acetylmuramoyl-pentapeptide-transferase: mraY (QQ992_23350).
MurAc(oyl-L-Ala-D-gamma-Glu-L-Lys-D-Ala-D-Ala)-diphospho-undecaprenol => Undecaprenyl-diphospho-N-acetylmuramoyl-(N-acetylglucosamine)-L-alanyl-gamma-D-glutamyl-L-lysyl-D-alanyl-D-alanine. MurAc(oyl-L-Ala-D-gamma-Glu-L-Lys-D-Ala-D-Ala)-diphospho-undecaprenol + UDP-N-acetyl-alpha-D-glucosamine <=> Undecaprenyl-diphospho-N-acetylmuramoyl-(N-acetylglucosamine)-L-alanyl-gamma-D-glutamyl-L-lysyl-D-alanyl-D-alanine + UDP (R05662, EC 2.4.1.227). Catalysed by UDP-N-acetylglucosamine--N-acetylmuramyl-(pentapeptide) pyrophosphoryl-undecaprenol N-acetylglucosamine transferase: murG (QQ992_23335).
UDP-N-acetylmuramoyl-L-alanyl-D-glutamate => UDP-N-acetylmuramoyl-L-alanyl-gamma-D-glutamyl-meso-2,6-diaminopimelate. ATP + UDP-N-acetylmuramoyl-L-alanyl-D-glutamate + meso-2,6-Diaminoheptanedioate <=> ADP + Orthophosphate + UDP-N-acetylmuramoyl-L-alanyl-gamma-D-glutamyl-meso-2,6-diaminopimelate (R02788, EC 6.3.2.13). Catalysed by UDP-N-acetylmuramoyl-L-alanyl-D-glutamate--2,6-diaminopimelate ligase: murE (QQ992_23360).
UDP-N-acetylmuramoyl-L-alanyl-gamma-D-glutamyl-meso-2,6-diaminopimelate + D-Alanyl-D-alanine => UDP-N-acetylmuramoyl-L-alanyl-D-glutamyl-6-carboxy-L-lysyl-D-alanyl-D-alanine. ATP + UDP-N-acetylmuramoyl-L-alanyl-gamma-D-glutamyl-meso-2,6-diaminopimelate + D-Alanyl-D-alanine <=> ADP + Orthophosphate + UDP-N-acetylmuramoyl-L-alanyl-D-glutamyl-6-carboxy-L-lysyl-D-alanyl-D-alanine (R04617, EC 6.3.2.10). Catalysed by UDP-N-acetylmuramoyl-tripeptide--D-alanyl-D-alanine ligase: murF.
UDP-N-acetylmuramoyl-L-alanyl-D-glutamyl-6-carboxy-L-lysyl-D-alanyl-D-alanine + di-trans,poly-cis-Undecaprenyl phosphate => Undecaprenyl-diphospho-N-acetylmuramoyl-L-alanyl-D-glutamyl-meso-2,6-diaminopimeloyl-D-alanyl-D-alanine. UDP-N-acetylmuramoyl-L-alanyl-D-glutamyl-6-carboxy-L-lysyl-D-alanyl-D-alanine + di-trans,poly-cis-Undecaprenyl phosphate <=> UMP + Undecaprenyl-diphospho-N-acetylmuramoyl-L-alanyl-D-glutamyl-meso-2,6-diaminopimeloyl-D-alanyl-D-alanine (R05630, EC 2.7.8.13). Catalysed by phospho-N-acetylmuramoyl-pentapeptide-transferase: mraY.
Undecaprenyl-diphospho-N-acetylmuramoyl-L-alanyl-D-glutamyl-meso-2,6-diaminopimeloyl-D-alanyl-D-alanine => Undecaprenyl-diphospho-N-acetylmuramoyl-(N-acetylglucosamine)-L-alanyl-D-glutamyl-meso-2,6-diaminopimeloyl-D-alanyl-D-alanine. Undecaprenyl-diphospho-N-acetylmuramoyl-L-alanyl-D-glutamyl-meso-2,6-diaminopimeloyl-D-alanyl-D-alanine + UDP-N-acetyl-alpha-D-glucosamine <=> Undecaprenyl-diphospho-N-acetylmuramoyl-(N-acetylglucosamine)-L-alanyl-D-glutamyl-meso-2,6-diaminopimeloyl-D-alanyl-D-alanine + UDP (R05032, EC 2.4.1.227). Catalysed by UDP-N-acetylglucosamine--N-acetylmuramyl-(pentapeptide) pyrophosphoryl-undecaprenol N-acetylglucosamine transferase: murG.
UDP-N-acetyl-3-(1-carboxyvinyl)-D-glucosamine => UDP-N-acetylmuramate. UDP-N-acetylmuramate + NADP+ <=> UDP-N-acetyl-3-(1-carboxyvinyl)-D-glucosamine + NADPH + H+ (R03192, EC 1.3.1.98). Catalysed by UDP-N-acetylmuramate dehydrogenase: murB.
D-Alanine <=> D-Alanyl-D-alanine. ATP + 2 D-Alanine <=> ADP + Orthophosphate + D-Alanyl-D-alanine (R01150, EC 6.3.2.4). Catalysed by D-alanine-D-alanine ligase: QQ992_23325.
trans,trans-Farnesyl diphosphate => di-trans,poly-cis-Undecaprenyl diphosphate. trans,trans-Farnesyl diphosphate + 8 Isopentenyl diphosphate <=> di-trans,poly-cis-Undecaprenyl diphosphate + 8 Diphosphate (R06447, EC 2.5.1.31). Catalysed by undecaprenyl diphosphate synthase: uppS (QQ992_06070).
di-trans,poly-cis-Undecaprenyl diphosphate => di-trans,poly-cis-Undecaprenyl phosphate. di-trans,poly-cis-Undecaprenyl diphosphate + H2O <=> di-trans,poly-cis-Undecaprenyl phosphate + Orthophosphate (R05627, EC 3.6.1.27). Catalysed by undecaprenyl-diphosphatase: QQ992_14355.

Other genes on the map
mtgA (QQ992_26530): monofunctional biosynthetic peptidoglycan transglycosylase [K03814; EC 2.4.99.28]
QQ992_26415: penicillin-binding protein 1A [K05366; EC 2.4.99.28, 3.4.16.4]
mrcB (QQ992_24245): penicillin-binding protein 1B [K05365; EC 2.4.99.28, 3.4.16.4]
pbpC (QQ992_03195): peptidoglycan glycosyltransferase PbpC [K05367; EC 2.4.99.28]
ftsW (QQ992_23340): putative lipid II flippase FtsW [K03588; EC 2.4.99.28]
rodA (QQ992_24980): rod shape-determining protein RodA [K05837; EC 2.4.99.28]
mrdA (QQ992_10470): penicillin-binding protein 2 [K05515; EC 3.4.16.4]
mrdA (QQ992_24985): penicillin-binding protein 2 [K05515; EC 3.4.16.4]
QQ992_23365: penicillin-binding protein 2 [K03587; EC 3.4.16.4]
QQ992_24965: D-alanyl-D-alanine carboxypeptidase family protein [K07258; EC 3.4.16.4]
dacB (QQ992_08425): D-alanyl-D-alanine carboxypeptidase/D-alanyl-D-alanine-endopeptidase [K07259; EC 3.4.16.4, 3.4.21.-]
